Central Metabolism in Aeromonas eucrenophila CECT 4224
Subsystem of EMBL GEMs Aeromonas eucrenophila CECT 4224, a genome-scale metabolic model of Aeromonas eucrenophila CECT 4224. It holds 3 reactions and 4 genes.
The model file names no subsystems; reactions are grouped by the subsystem or pathway that their identifiers have in BiGG, VMH, KEGG or MetaCyc, so a group may be only a fragment of its pathway.

1. Glycerol-3-phosphate dehydrogenase (FAD), EC 1.1.99.5
   FAD + Glycerol 3-phosphate → Dihydroxyacetone phosphate + FADH2  (cytosol)
   Genes: WP_042641784.1

2. Inositol 2-dehydrogenase, EC 1.1.1.18
   Myo-Inositol + NAD+ → H+ + NADH + 2-Inosose  (cytosol)
   Genes: WP_042639776.1

3. 3-oxoacid CoA-transferase (Succinyl-CoA: acetoacetate), EC 2.8.3.5
   Acetoacetate + Succinyl-CoA → Acetoacetyl-CoA + Succinate  (cytosol)
   Genes: WP_042640567.1 or (WP_042640567.1 and WP_042640569.1)

Genes: WP_042641784.1, WP_042639776.1, WP_042640567.1, WP_042640569.1